A KEGG organism pathway
Organism: Rahnella aceris Y9602 (Prokaryotes > Bacteria > Enterobacteria > Rahnella)
Genes are placed on KEGG's reference pathway by orthology. The organism may not use every step.

[Reaction sequence 1]
Step 1: L-Aspartate => 4-Phospho-L-aspartate. ATP + L-Aspartate <=> ADP + 4-Phospho-L-aspartate (R00480, EC 2.7.2.4). Catalysed by aspartate kinase: Rahaq_4101; bifunctional aspartokinase / homoserine dehydrogenase 1: Rahaq_3799; bifunctional aspartokinase / homoserine dehydrogenase 2: Rahaq_4303.
Step 2: 4-Phospho-L-aspartate => L-Aspartate 4-semialdehyde. L-Aspartate 4-semialdehyde + Orthophosphate + NADP+ <=> 4-Phospho-L-aspartate + NADPH + H+ (R02291, EC 1.2.1.11). Catalysed by aspartate-semialdehyde dehydrogenase: Rahaq_0201.
Step 3: L-Aspartate 4-semialdehyde <=> L-Homoserine. L-Homoserine + NAD+ <=> L-Aspartate 4-semialdehyde + NADH + H+ (R01773, EC 1.1.1.3). Catalysed by bifunctional aspartokinase / homoserine dehydrogenase 1: Rahaq_3799; bifunctional aspartokinase / homoserine dehydrogenase 2: Rahaq_4303. Alternatively: L-Homoserine + NADP+ <=> L-Aspartate 4-semialdehyde + NADPH + H+ (R01775, EC 1.1.1.3). Catalysed by bifunctional aspartokinase / homoserine dehydrogenase 1: Rahaq_3799; bifunctional aspartokinase / homoserine dehydrogenase 2: Rahaq_4303.
Step 4: L-Homoserine => O-Phospho-L-homoserine. ATP + L-Homoserine <=> ADP + O-Phospho-L-homoserine (R01771, EC 2.7.1.39). Catalysed by homoserine kinase: Rahaq_3798.
Step 5: O-Phospho-L-homoserine => L-Threonine. O-Phospho-L-homoserine + H2O <=> L-Threonine + Orthophosphate (R01466, EC 4.2.3.1). Catalysed by threonine synthase: Rahaq_3797.

[Reaction sequence 2]
Step 1: 3-Phospho-D-glycerate <=> 3-Phosphonooxypyruvate. 3-Phospho-D-glycerate + NAD+ <=> 3-Phosphonooxypyruvate + NADH + H+ (R01513, EC 1.1.1.95). Catalysed by D-3-phosphoglycerate dehydrogenase / 2-oxoglutarate reductase: Rahaq_3507.
Step 2: 3-Phosphonooxypyruvate <=> O-Phospho-L-serine. O-Phospho-L-serine + 2-Oxoglutarate <=> 3-Phosphonooxypyruvate + L-Glutamate (R04173, EC 2.6.1.52). Catalysed by phosphoserine aminotransferase: Rahaq_1507, Rahaq_3257.
Step 3: O-Phospho-L-serine => L-Serine. O-Phospho-L-serine + H2O <=> L-Serine + Orthophosphate (R00582, EC 3.1.3.3). Catalysed by phosphoserine phosphatase: Rahaq_3817.

[Reaction sequence 3]
Step 1: Choline => Betaine aldehyde. Choline + Acceptor <=> Betaine aldehyde + Reduced acceptor (R01025, EC 1.1.99.1). Catalysed by choline dehydrogenase: Rahaq_1390.
Step 2: Betaine aldehyde => Betaine. Betaine aldehyde + NAD+ + H2O <=> Betaine + NADH + 2 H+ (R02565, EC 1.2.1.8). Catalysed by betaine-aldehyde dehydrogenase: Rahaq_1389. Alternatively: Betaine aldehyde + NADP+ + H2O <=> Betaine + NADPH + 2 H+ (R02566, EC 1.2.1.8). Catalysed by betaine-aldehyde dehydrogenase: Rahaq_1389.

[Reaction sequence 4]
Step 1: Glycine + Lipoylprotein <=> [Protein]-S8-aminomethyldihydrolipoyllysine + CO2 (R03425, EC 1.4.4.2). Catalysed by glycine cleavage system P protein (glycine dehydrogenase): Rahaq_3497.
Step 2: [Protein]-S8-aminomethyldihydrolipoyllysine + Tetrahydrofolate <=> Dihydrolipoylprotein + 5,10-Methylenetetrahydrofolate + Ammonia (R04125, EC 2.1.2.10). Catalysed by glycine cleavage system T protein (aminomethyltransferase): Rahaq_3499.
Step 3: Dihydrolipoylprotein => Lipoylprotein. Dihydrolipoylprotein + NAD+ <=> Lipoylprotein + NADH + H+ (R03815, EC 1.8.1.4). Catalysed by dihydrolipoyl dehydrogenase: Rahaq_3703.
Step 4: From the substrate of step 2: Glycine + Tetrahydrofolate => Ammonia + 5,10-Methylenetetrahydrofolate. Glycine + Tetrahydrofolate + NAD+ <=> 5,10-Methylenetetrahydrofolate + Ammonia + CO2 + NADH + H+ (R01221, EC 1.4.1.27). Catalysed by glycine cleavage system P protein (glycine dehydrogenase): Rahaq_3497; dihydrolipoyl dehydrogenase: Rahaq_3703; glycine cleavage system T protein (aminomethyltransferase): Rahaq_3499; glycine cleavage system H protein: Rahaq_3498.

[Further reactions]
  L-Aspartate 4-semialdehyde => L-2,4-Diaminobutanoate. L-Glutamate + L-Aspartate 4-semialdehyde <=> 2-Oxoglutarate + L-2,4-Diaminobutanoate (R06977, EC 2.6.1.76). Catalysed by diaminobutyrate-2-oxoglutarate transaminase: Rahaq_4872.
  Glycine <=> L-Serine. 5,10-Methylenetetrahydrofolate + Glycine + H2O <=> Tetrahydrofolate + L-Serine (R00945, EC 2.1.2.1). Catalysed by glycine hydroxymethyltransferase: Rahaq_1028.
  L-Serine => Pyruvate. L-Serine <=> Pyruvate + Ammonia (R00220, EC 4.3.1.17, 4.3.1.19). Catalysed by L-serine dehydratase: Rahaq_2895, Rahaq_3851; threonine dehydratase: Rahaq_4271.
  L-2,4-Diaminobutanoate => 1,3-Diaminopropane. L-2,4-Diaminobutanoate <=> 1,3-Diaminopropane + CO2 (R07650, EC 4.1.1.86). Catalysed by L-2,4-diaminobutyrate decarboxylase: Rahaq_4873.
  L-Threonine <=> Glycine. L-Threonine <=> Glycine + Acetaldehyde (R00751, EC 4.1.2.48). Catalysed by threonine aldolase: Rahaq_1434.
  Glycine <=> L-2-Amino-3-oxobutanoic acid. Acetyl-CoA + Glycine <=> CoA + L-2-Amino-3-oxobutanoic acid (R00371, EC 2.3.1.29). Catalysed by glycine C-acetyltransferase: Rahaq_4340.
  Glycine <=> L-Allothreonine. L-Allothreonine <=> Glycine + Acetaldehyde (R06171, EC 4.1.2.48). Catalysed by threonine aldolase: Rahaq_1434.
  L-Allothreonine => L-2-Amino-3-oxobutanoic acid. L-Allothreonine + NADP+ <=> L-2-Amino-3-oxobutanoic acid + NADPH + H+ (R10851, EC 1.1.1.381). Catalysed by 3-hydroxy acid dehydrogenase / malonic semialdehyde reductase: Rahaq_2227.
  L-Threonine => 2-Oxobutanoate. L-Threonine <=> 2-Oxobutanoate + Ammonia (R00996, EC 4.3.1.19). Catalysed by threonine dehydratase: Rahaq_4271.
  L-Threonine => L-2-Amino-3-oxobutanoic acid. L-Threonine + NAD+ <=> L-2-Amino-3-oxobutanoic acid + NADH + H+ (R01465, EC 1.1.1.103). Catalysed by threonine 3-dehydrogenase: Rahaq_4339.
  L-Serine <=> D-Serine (R00589, EC 5.1.1.10). Catalysed by amino-acid racemase: Rahaq_1128.
  L-Serine => Phosphatidylserine. CDP-diacylglycerol + L-Serine <=> CMP + Phosphatidylserine (R01800, EC 2.7.8.8). Catalysed by CDP-diacylglycerol---serine O-phosphatidyltransferase: Rahaq_0739.
  L-Serine => L-Tryptophan. L-Serine + Indoleglycerol phosphate <=> L-Tryptophan + D-Glyceraldehyde 3-phosphate + H2O (R02722, EC 4.2.1.20). Catalysed by tryptophan synthase alpha chain: Rahaq_2622; tryptophan synthase beta chain: Rahaq_2621.
  D-Glycerate <=> Hydroxypyruvate. D-Glycerate + NAD+ <=> Hydroxypyruvate + NADH + H+ (R01388, EC 1.1.1.81). Catalysed by glyoxylate/hydroxypyruvate/2-ketogluconate reductase: Rahaq_0014; glyoxylate/hydroxypyruvate reductase: Rahaq_1691.
  D-Glycerate <=> Hydroxypyruvate. D-Glycerate + NADP+ <=> Hydroxypyruvate + NADPH + H+ (R01392, EC 1.1.1.79, 1.1.1.81). Catalysed by glyoxylate/hydroxypyruvate/2-ketogluconate reductase: Rahaq_0014; glyoxylate/hydroxypyruvate reductase: Rahaq_1691.
  D-Glycerate => 2-Phospho-D-glycerate. D-Glycerate + ATP <=> 2-Phospho-D-glycerate + ADP (R08572, EC 2.7.1.165). Catalysed by glycerate 2-kinase: Rahaq_0299, Rahaq_0656.
  2-Phospho-D-glycerate <=> 3-Phospho-D-glycerate (R01518, EC 5.4.2.11, 5.4.2.12). Catalysed by 2,3-bisphosphoglycerate-dependent phosphoglycerate mutase: Rahaq_3125; 2,3-bisphosphoglycerate-independent phosphoglycerate mutase: Rahaq_4334; 2,3-bisphosphoglycerate-dependent phosphoglycerate mutase: Rahaq_3804.

[Compounds on the reference map, across all species]
CO2; Ammonia; Pyruvate; Glycine; Glyoxylate; L-Aspartate; L-Serine; L-Tryptophan; L-Cysteine; Tetrahydrofolate; 2-Oxobutanoate; Choline; 5,10-Methylenetetrahydrofolate; Hydroxypyruvate; L-Threonine; 3-Phospho-D-glycerate; Sarcosine; D-Glycerate; L-Homoserine; Creatine; 5-Aminolevulinate; L-Aspartate 4-semialdehyde; Methylglyoxal; Betaine aldehyde; Guanidinoacetate; 2-Phospho-D-glycerate; Betaine; D-Serine; 1,3-Diaminopropane; O-Phospho-L-serine; N,N-Dimethylglycine; O-Phospho-L-homoserine; [Protein]-S8-aminomethyldihydrolipoyllysine; Aminoacetone; Lipoylprotein; L-Cystathionine; Phosphatidylserine; Dihydrolipoylprotein; 4-Phospho-L-aspartate; (R)-1-Aminopropan-2-ol; 3-Phosphonooxypyruvate; L-2,4-Diaminobutanoate; L-2-Amino-3-oxobutanoic acid; L-Allothreonine; Ectoine; N(gamma)-Acetyldiaminobutyrate; 5-Hydroxyectoine; N(alpha)-Acetyl-L-2,4-diaminobutyrate

This pathway is Glycine, serine and threonine metabolism - Rahnella aceris Y9602.
KEGG pathway rah00260
Class: Metabolism > Amino acid metabolism

Serine is derived from 3-phospho-D-glycerate, an intermediate of glycolysis, and glycine is derived from serine. Threonine is an essential amino acid, which animals cannot synthesize. In bacteria and plants, threonine is derived from aspartate.

[Modules complete in this genome]
  Serine biosynthesis, glycerate-3P => serine (M00020)
  Threonine biosynthesis, aspartate => homoserine => threonine (M00018)
  Betaine biosynthesis, choline => betaine (M00555)
  Glycine cleavage system (M00621)

[Related pathways]
  Glycolysis / Gluconeogenesis; Citrate cycle (TCA cycle); Purine metabolism; Alanine, aspartate and glutamate metabolism; Cysteine and methionine metabolism; Valine, leucine and isoleucine biosynthesis; Lysine biosynthesis; Arginine and proline metabolism; Cyanoamino acid metabolism; D-Amino acid metabolism; Glycerophospholipid metabolism; Sphingolipid metabolism; Pyruvate metabolism; Glyoxylate and dicarboxylate metabolism; Propanoate metabolism; Methane metabolism; Porphyrin metabolism; Sulfur metabolism
